MapMan bin: Photosynthesis > photophosphorylation > photosystem II > repair and reassembly cycle > assembly factor (HHL1)
Species: Elaeis guineensis
Database: MapMan bin assignment (PLAZA 5.0)
Identifier: 1.1.1.4.6
Parent bin: Photosynthesis > photophosphorylation > photosystem II > repair and reassembly cycle

Genes assigned to this bin (1):
- p5.00_sc00006_p0009
